# Vitamin B6 metabolism - Legionella lansingensis
KEGG pathway llg00750
Organism: Legionella lansingensis (Prokaryotes > Bacteria > other Gammaproteobacteria > Legionella)
Genes are placed on KEGG's reference pathway by orthology. The organism may not use every step.
Class: Metabolism > Metabolism of cofactors and vitamins

## Pyridoxal phosphate biosynthesis, erythrose-4P => pyridoxal-P (module M00124, partly present)
Step 1: D-Erythrose 4-phosphate <=> 4-Phospho-D-erythronate. Reaction R01825. No gene is listed for this step.
Step 2: 4-Phospho-D-erythronate <=> 2-Oxo-3-hydroxy-4-phosphobutanoate. 4-Phospho-D-erythronate + NAD+ <=> 2-Oxo-3-hydroxy-4-phosphobutanoate + NADH + H+ (R04210, EC 1.1.1.290). Catalysed by erythronate-4-phosphate dehydrogenase: pdxB (44548918_00815).
Step 3: 2-Oxo-3-hydroxy-4-phosphobutanoate <=> O-Phospho-4-hydroxy-L-threonine. O-Phospho-4-hydroxy-L-threonine + 2-Oxoglutarate <=> 2-Oxo-3-hydroxy-4-phosphobutanoate + L-Glutamate (R05085, EC 2.6.1.52). Catalysed by phosphoserine aminotransferase: serC (44548918_01046).
Step 4: O-Phospho-4-hydroxy-L-threonine => 2-Amino-3-oxo-4-phosphonooxybutyrate. O-Phospho-4-hydroxy-L-threonine + NAD+ <=> 2-Amino-3-oxo-4-phosphonooxybutyrate + NADH + H+ (R05681, EC 1.1.1.262). Catalysed by 4-hydroxythreonine-4-phosphate dehydrogenase: pdxA (44548918_00209).
Step 5: 2-Amino-3-oxo-4-phosphonooxybutyrate => 3-Amino-2-oxopropyl phosphate. 2-Amino-3-oxo-4-phosphonooxybutyrate <=> 3-Amino-2-oxopropyl phosphate + CO2 (R07406, EC 1.1.1.262). Catalysed by 4-hydroxythreonine-4-phosphate dehydrogenase: pdxA.
Step 6: 3-Amino-2-oxopropyl phosphate => Pyridoxine phosphate. 3-Amino-2-oxopropyl phosphate + 1-Deoxy-D-xylulose 5-phosphate <=> Pyridoxine phosphate + Orthophosphate + 2 H2O (R05838, EC 2.6.99.2). Catalysed by pyridoxine 5-phosphate synthase: pdxJ (44548918_00851).
Step 7: Pyridoxine phosphate => Pyridoxal phosphate. Pyridoxine phosphate + Oxygen <=> Hydrogen peroxide + Pyridoxal phosphate (R00278, EC 1.4.3.5). Catalysed by pyridoxamine 5'-phosphate oxidase: pdxH_1 (44548918_00691), 44548918_01552, pdxH_2 (44548918_01867), pdxH_3 (44548918_02439).

## Further reactions
* Pyridoxine <=> Pyridoxal. Pyridoxine + Oxygen <=> Pyridoxal + Hydrogen peroxide (R01711, EC 1.4.3.5). Catalysed by pyridoxamine 5'-phosphate oxidase: pdxH_1, 44548918_01552, pdxH_2, pdxH_3.
* Pyridoxamine phosphate => Pyridoxal phosphate. Pyridoxamine phosphate + H2O + Oxygen <=> Pyridoxal phosphate + Ammonia + Hydrogen peroxide (R00277, EC 1.4.3.5). Catalysed by pyridoxamine 5'-phosphate oxidase: pdxH_1, 44548918_01552, pdxH_2, pdxH_3.
* Pyridoxamine <=> Pyridoxal. Pyridoxamine + H2O + Oxygen <=> Pyridoxal + Ammonia + Hydrogen peroxide (R01710, EC 1.4.3.5). Catalysed by pyridoxamine 5'-phosphate oxidase: pdxH_1, 44548918_01552, pdxH_2, pdxH_3.
